Clusters of the STRING functional association network
Organism: Auxenochlorella protothecoides

Mixed, incl. Dicarboxylic acid transport, and Pyruvate transport: F751_2853, F751_2403, F751_1719, F751_1988, F751_0877, F751_0561, F751_4722, F751_1218, F751_5437, F751_6350, F751_6551
Dicarboxylic acid transport, and Organic cation transport: F751_2853, F751_2403, F751_1988, F751_0561, F751_5437
ABC transporter-like, ATP-binding domain, and Xenobiotic transport: F751_0093, F751_0039, F751_2955, F751_5566, F751_3310, F751_1007, F751_1066, F751_1115, F751_1116, F751_3906, F751_6814, F751_4020, F751_1358, F751_4993, F751_3082, F751_3097, F751_3161, F751_3212, F751_2397, F751_1830, F751_6172, F751_0545, F751_2445, F751_2517, F751_3592, F751_3593, F751_4684, F751_4770, F751_4771, F751_4799, F751_2665, F751_2160, F751_6671, F751_0726, F751_2032, F751_1263, F751_1279, F751_1280, F751_1281, F751_4584, F751_5605, F751_2788, F751_2801, F751_5278, F751_5280, F751_6942, F751_1537, F751_3859, F751_5343, F751_0300, F751_3547, F751_4082, F751_5493, F751_0507, F751_0650
ABC transporter-like, ATP-binding domain, and Voltage-gated channel: F751_0093, F751_0039, F751_2955, F751_5566, F751_3310, F751_1066, F751_1115, F751_1116, F751_6814, F751_4020, F751_4993, F751_3082, F751_3097, F751_3161, F751_3212, F751_2397, F751_1830, F751_6172, F751_2517, F751_3593, F751_4684, F751_4799, F751_2665, F751_2160, F751_6671, F751_2032, F751_1263, F751_1279, F751_1280, F751_1281, F751_4584, F751_5605, F751_2788, F751_2801, F751_5278, F751_5280, F751_6942, F751_1537, F751_3859, F751_5343, F751_0300, F751_3547, F751_4082, F751_0507, F751_0650
ABC transporter-like, ATP-binding domain, and Voltage-gated channel: F751_0093, F751_0039, F751_6814, F751_4020, F751_4993, F751_3082, F751_3097, F751_3161, F751_3212, F751_2397, F751_6172, F751_2517, F751_3593, F751_4684, F751_4799, F751_2665, F751_2160, F751_2032, F751_1263, F751_1279, F751_1280, F751_1281, F751_4584, F751_5605, F751_2788, F751_2801, F751_5278, F751_5280, F751_3859, F751_5343, F751_3547, F751_4082
ABC transporter-like, ATP-binding domain, and Voltage-gated channel: F751_0093, F751_0039, F751_6814, F751_4020, F751_4993, F751_3097, F751_3161, F751_3212, F751_2397, F751_6172, F751_2517, F751_3593, F751_4684, F751_2665, F751_2160, F751_2032, F751_1263, F751_4584, F751_5605, F751_2788, F751_2801, F751_5278, F751_3859, F751_5343, F751_3547, F751_4082
ABC transporter transmembrane region, and Voltage-gated channel: F751_0039, F751_6814, F751_4020, F751_4993, F751_3097, F751_3212, F751_2397, F751_6172, F751_4684, F751_2665, F751_2160, F751_2032, F751_1263, F751_4584, F751_5605, F751_2801, F751_5278, F751_3859, F751_3547, F751_4082
ABC transporter transmembrane region, and Voltage-gated channel: F751_0039, F751_6814, F751_4020, F751_4993, F751_3097, F751_2397, F751_4684, F751_2665, F751_2160, F751_2032, F751_1263, F751_4584, F751_2801, F751_5278, F751_3859
ABC transporter C family, six-transmembrane helical domain 2, and Inward rectifier potassium channel transmembrane domain: F751_4020, F751_4993, F751_2032, F751_1263, F751_4584, F751_2801, F751_3859
Proteasome subunit: F751_5998, F751_6012, F751_4424, F751_3904, F751_5131, F751_3106, F751_2351, F751_4166, F751_2115, F751_4939, F751_6938, F751_4058
Proteasome subunit: F751_5998, F751_3904, F751_5131, F751_3106, F751_2351, F751_6938, F751_4058
Mixed, incl. ABC transporter A, and Nuclear Receptor transcription pathway: F751_5566, F751_3310, F751_1115, F751_1116, F751_1830, F751_6671, F751_6942, F751_1537, F751_0300, F751_0507, F751_0650
ABC transporter A, and Double-stranded telomeric DNA binding: F751_3310, F751_1115, F751_1116, F751_1830, F751_1537, F751_0300
Xenobiotic export from cell, and Haloacid dehalogenase-like hydrolase: F751_3906, F751_1358, F751_3592, F751_4770, F751_4771, F751_5493
Mixed, incl. Cyclic nucleotide-dependent protein kinase activity, and Spermatogenesis: F751_2817, F751_1962, F751_6210, F751_5626, F751_1549
Mixed, incl. Cactus-binding C-terminus of cactin protein, and tRNA pseudouridine synthesis: F751_1888, F751_2560, F751_1511, F751_2798, F751_2799, F751_1561
Ribonuclease MRP complex, and tRNA 5-leader removal: F751_0119, F751_2926, F751_2824, F751_5966, F751_4868, F751_1324, F751_2784, F751_0303, F751_5761, F751_5779
Ribonuclease MRP complex: F751_5966, F751_4868, F751_2784, F751_0303, F751_5761
Mixed, incl. Ubiquitin protein ligase activity, and Cysteine-type deubiquitinase activity: F751_0194, F751_2960, F751_2961, F751_6785, F751_6869, F751_1336, F751_1522, F751_3003, F751_0607, F751_2495, F751_2588, F751_3607, F751_3614, F751_4719, F751_3678, F751_4635, F751_1163, F751_5372, F751_5602, F751_5197, F751_5203, F751_3814, F751_3281, F751_0291, F751_0798, F751_0799, F751_0393, F751_4064, F751_6561
Mixed, incl. Ubiquitin protein ligase activity, and RQC complex: F751_0194, F751_6785, F751_1336, F751_1522, F751_3003, F751_0607, F751_2495, F751_2588, F751_3614, F751_4719, F751_3678, F751_4635, F751_5372, F751_5197, F751_5203, F751_3814, F751_3281, F751_0291, F751_0798, F751_0799, F751_4064, F751_6561
Ubiquitin protein ligase activity, and RQC complex: F751_0194, F751_1336, F751_1522, F751_0607, F751_2495, F751_3614, F751_3678, F751_4635, F751_5372, F751_5197, F751_5203, F751_3281, F751_0291, F751_0798, F751_0799, F751_4064, F751_6561
HECT domain, and TRIAD supradomain: F751_1522, F751_0607, F751_4635, F751_0798, F751_0799, F751_4064
RQC complex, and Defense response to oomycetes: F751_1336, F751_2495, F751_3614, F751_5372, F751_3281, F751_6561
Mixed, incl. OTU-like cysteine protease, and Lumenal side of membrane: F751_2960, F751_2961, F751_6869, F751_3607, F751_1163, F751_5602, F751_0393
Mixed, incl. Deaminase activity, and DHHC palmitoyltransferase: F751_0077, F751_2932, F751_4369, F751_6838, F751_6881, F751_6925, F751_1528, F751_2311, F751_2386, F751_3793, F751_0894, F751_0515, F751_4857, F751_4910, F751_2688, F751_6679, F751_2738, F751_5954, F751_5311, F751_0266, F751_0385, F751_5744
Mixed, incl. Adenosine deaminase activity, and Haloacid dehalogenase-like hydrolase: F751_0077, F751_4369, F751_6838, F751_6881, F751_6925, F751_1528, F751_2311, F751_3793, F751_0894, F751_4857, F751_2688, F751_5954, F751_5311, F751_0266
Adenosine deaminase activity, and Lactoylglutathione lyase activity: F751_4369, F751_6838, F751_6925, F751_5954, F751_0266
Mixed, incl. PITH domain, and tRNA-guanine transglycosylation: F751_0077, F751_1528, F751_2311, F751_3793, F751_2688, F751_5311
DHHC palmitoyltransferase, and Herpesviridae UL52/UL70 DNA primase: F751_2386, F751_0515, F751_4910, F751_6679, F751_0385, F751_5744
Vesicle transport protein SFT2, and Viral life cycle: F751_2531, F751_6710, F751_6953, F751_0988, F751_6332
Mixed, incl. Purple acid phosphatase, metallophosphatase domain, and Transcription coactivator activity: F751_0172, F751_5542, F751_3330, F751_3337, F751_0917, F751_5814, F751_1331, F751_1916, F751_3987, F751_6287, F751_4758, F751_2219, F751_6654, F751_2705, F751_2243, F751_5702, F751_1310, F751_1311, F751_1312, F751_4527
Mixed, incl. Metabolite repair, and Adenylylsulfatase activity: F751_0172, F751_5542, F751_3330, F751_5814, F751_6287, F751_2219, F751_5702
Purple acid phosphatase, metallophosphatase domain: F751_0917, F751_3987, F751_4758, F751_6654, F751_2705, F751_2243, F751_1310, F751_1311, F751_1312, F751_4527
Purple acid phosphatase, metallophosphatase domain: F751_0917, F751_3987, F751_2705, F751_2243, F751_1310
Ornithine transport, and ATP transport: F751_0439, F751_1754, F751_4817, F751_1548, F751_6322
N-terminal protein amino acid acetylation, and Transcription factor CBF/NF-Y/archaeal histone domain: F751_4244, F751_2925, F751_5558, F751_3419, F751_3422, F751_1073, F751_3798, F751_1745, F751_1919, F751_5973, F751_4859, F751_2112, F751_1532, F751_3809, F751_5283, F751_3530, F751_4356, F751_6581, F751_5499
N-terminal protein amino acid acetylation, and NatA complex: F751_4244, F751_2925, F751_5558, F751_3798, F751_1745, F751_1919, F751_5973, F751_4859, F751_1532, F751_3809, F751_5283, F751_3530, F751_4356, F751_6581
Peptide alpha-N-acetyltransferase activity, and NatB complex: F751_2925, F751_3798, F751_1532, F751_3809, F751_4356, F751_6581
Transcription factor CBF/NF-Y/archaeal histone domain, and Protein strawberry notch: F751_3419, F751_3422, F751_1073, F751_2112, F751_5499
Glycosyl-transferase for dystroglycan, and glyceraldehyde-3-phosphate dehydrogenase (NAD+) (non-phosphorylating) activity: F751_3229, F751_1899, F751_2106, F751_5426, F751_3526, F751_3527
